Organism: Ostreococcus lucimarinus
Source: MapMan bin assignment (Mercator4 X4, Ensembl Plants 39)

Genes assigned to this bin (1):
- OSTLU_49739 (hypothetical protein)

MapMan bin: Protein biosynthesis > translation initiation > pre-initiation complex (PIC) > eIF3 mRNA-to-PIC binding complex > eIF3i component
Identifier: 17.3.1.6.9
Parent bin: Protein biosynthesis > translation initiation > pre-initiation complex (PIC) > eIF3 mRNA-to-PIC binding complex
